UMP biosynthesis via salvage pathway in Lactobacillus kimbladii

Class: Pyrimidine metabolism. Proteins placed by automatic annotation (unreviewed entries).

Sub-pathway: UMP from uracil
Step 1 of 1: uracil phosphoribosyltransferase (EC 2.4.2.9). Genes: upp (JF75_08130, A0A0F4LJD9)
  UMP + diphosphate = 5-phospho-alpha-D-ribose 1-diphosphate + uracil [RHEA:13017]

Sub-pathway: UMP from uridine
Step 1 of 1: uridine/cytidine kinase (EC 2.7.1.48). Genes: udk (JF75_05020, A0A0F4LK42)
  uridine + ATP = UMP + ADP + H(+) [RHEA:16825]
  cytidine + ATP = CMP + ADP + H(+) [RHEA:24674]
